CMP-3-deoxy-D-manno-octulosonate biosynthesis in Pollutimonas nitritireducens

Class: Nucleotide-sugar biosynthesis. Proteins placed by automatic annotation (unreviewed entries).

Sub-pathway: CMP-3-deoxy-D-manno-octulosonate from 3-deoxy-D-manno-octulosonate and CTP
Step 1 of 1: 3-deoxy-manno-octulosonate cytidylyltransferase (EC 2.7.7.38). Genes: kdsB (CR155_12095, A0A2N4UEW5)
  3-deoxy-alpha-D-manno-oct-2-ulosonate + CTP = CMP-3-deoxy-beta-D-manno-octulosonate + diphosphate [RHEA:23448]
